A KEGG organism pathway
Organism: Blattabacterium Cpu (Cryptocercus punctulatus) (Prokaryotes > Bacteria > Bacteroidota > Blattabacterium)
Derived from the reference map by orthology, which does not show that the pathway is active here.

[Reactions]
  D-Alanine => D-Alanyl-D-alanine. ATP + 2 D-Alanine <=> ADP + Orthophosphate + D-Alanyl-D-alanine (R01150, EC 6.3.2.4). Catalysed by D-alanine-D-alanine ligase: ddl (BLBCPU_117).
  D-Glutamate => UDP-N-acetylmuramoyl-L-alanyl-D-glutamate. ATP + UDP-N-acetylmuramoyl-L-alanine + D-Glutamate <=> ADP + Orthophosphate + UDP-N-acetylmuramoyl-L-alanyl-D-glutamate (R02783, EC 6.3.2.9). Catalysed by UDP-N-acetylmuramoylalanine--D-glutamate ligase: murD (BLBCPU_366).
  L-Glutamate <=> D-Glutamate (R00260, EC 5.1.1.3). Catalysed by glutamate racemase: murI (BLBCPU_387).
  LL-2,6-Diaminoheptanedioate <=> meso-2,6-Diaminoheptanedioate (R02735, EC 5.1.1.7). Catalysed by diaminopimelate epimerase: dapF (BLBCPU_374).

The pathway described above: D-Amino acid metabolism - Blattabacterium Cpu (Cryptocercus punctulatus)
KEGG pathway bcp00470
Class: Metabolism > Metabolism of other amino acids
